Organism: Mus musculus (translated from human by orthology)
Evidence: text mining, prediction, high-throughput screens or automatic expansion of pathway diagrams; not curated as such by hand

Text-mined or predicted regulation:
- Transcription factors without a cited paper, each regulates transcription of [this gene product]: Atf1 [HOCOMOCO, ReMap, DoRothEA confidence C]; Ctcf, Egr1, Ets1, Foxp1, Tfap2c [PAZAR, DoRothEA confidence D]; E2f4 [ARACNe-GTEx, PAZAR, DoRothEA confidence D]; Yy1 [ENCODE-proximal]

Target: Rce1
Identifier: P57791
Protein name: CAAX prenyl protease 2